Pathway: Valine, leucine and isoleucine biosynthesis - Vibrio scophthalmi
KEGG pathway vsc00290
Organism: Vibrio scophthalmi (Prokaryotes > Bacteria > other Gammaproteobacteria > Vibrio)
Projected from a reference pathway through KEGG orthologs, so not all of it need apply to this organism.
Class: Metabolism > Amino acid metabolism

[Valine/isoleucine biosynthesis, pyruvate => valine / 2-oxobutanoate => isoleucine (module M00019, complete in this genome)]
Step 1: Pyruvate => (S)-2-Acetolactate. (S)-2-Acetolactate + CO2 <=> 2 Pyruvate (R00226, EC 2.2.1.6). Catalysed by acetolactate synthase I/II/III large subunit: ilvB (VSVS12_00224), VSVS12_02670; acetolactate synthase I/III small subunit: ilvH (VSVS12_02669); acetolactate synthase II small subunit: ilvM (VSVS12_00223).
Step 2: (S)-2-Acetolactate <=> 3-Hydroxy-3-methyl-2-oxobutanoic acid (R05071, EC 1.1.1.86). Catalysed by ketol-acid reductoisomerase: ilvC (VSVS12_00113).
Step 3: 3-Hydroxy-3-methyl-2-oxobutanoic acid <=> (R)-2,3-Dihydroxy-3-methylbutanoate. (R)-2,3-Dihydroxy-3-methylbutanoate + NADP+ <=> 3-Hydroxy-3-methyl-2-oxobutanoic acid + NADPH + H+ (R04440, EC 1.1.1.86). Catalysed by ketol-acid reductoisomerase: ilvC.
* Alternative to steps 2-3: (S)-2-Acetolactate => (R)-2,3-Dihydroxy-3-methylbutanoate. (R)-2,3-Dihydroxy-3-methylbutanoate + NADP+ <=> (S)-2-Acetolactate + NADPH + H+ (R04439, EC 1.1.1.86). Catalysed by ketol-acid reductoisomerase: ilvC.
Step 4: (R)-2,3-Dihydroxy-3-methylbutanoate => 3-Methyl-2-oxobutanoic acid. (R)-2,3-Dihydroxy-3-methylbutanoate <=> 3-Methyl-2-oxobutanoic acid + H2O (R04441, EC 4.2.1.9). Catalysed by dihydroxy-acid dehydratase: ilvD (VSVS12_00221).
Step 5: 3-Methyl-2-oxobutanoic acid => L-Valine. L-Valine + 2-Oxoglutarate <=> 3-Methyl-2-oxobutanoic acid + L-Glutamate (R01214, EC 2.6.1.42). Catalysed by branched-chain amino acid aminotransferase: ilvE (VSVS12_00222).
Step 6: New starting compound: 2-Oxobutanoate => (S)-2-Aceto-2-hydroxybutanoate. Pyruvate + 2-Oxobutanoate <=> (S)-2-Aceto-2-hydroxybutanoate + CO2 (R08648, EC 2.2.1.6). Catalysed by acetolactate synthase I/II/III large subunit: ilvB, VSVS12_02670; acetolactate synthase I/III small subunit: ilvH; acetolactate synthase II small subunit: ilvM.
Step 7: (S)-2-Aceto-2-hydroxybutanoate <=> (R)-3-Hydroxy-3-methyl-2-oxopentanoate (R05069, EC 1.1.1.86). Catalysed by ketol-acid reductoisomerase: ilvC.
Step 8: (R)-3-Hydroxy-3-methyl-2-oxopentanoate <=> (R)-2,3-Dihydroxy-3-methylpentanoate. (R)-2,3-Dihydroxy-3-methylpentanoate + NADP+ <=> (R)-3-Hydroxy-3-methyl-2-oxopentanoate + NADPH + H+ (R05068, EC 1.1.1.86). Catalysed by ketol-acid reductoisomerase: ilvC.
Step 9: (R)-2,3-Dihydroxy-3-methylpentanoate => (S)-3-Methyl-2-oxopentanoic acid. (R)-2,3-Dihydroxy-3-methylpentanoate <=> (S)-3-Methyl-2-oxopentanoic acid + H2O (R05070, EC 4.2.1.9). Catalysed by dihydroxy-acid dehydratase: ilvD.
Step 10: (S)-3-Methyl-2-oxopentanoic acid => L-Isoleucine. L-Isoleucine + 2-Oxoglutarate <=> (S)-3-Methyl-2-oxopentanoic acid + L-Glutamate (R02199, EC 2.6.1.42). Catalysed by branched-chain amino acid aminotransferase: ilvE.

[Leucine biosynthesis, 2-oxoisovalerate => 2-oxoisocaproate (module M00432, complete in this genome)]
Step 1: 3-Methyl-2-oxobutanoic acid + Acetyl-CoA => alpha-Isopropylmalate. alpha-Isopropylmalate + CoA <=> Acetyl-CoA + 3-Methyl-2-oxobutanoic acid + H2O (R01213, EC 2.3.3.13). Catalysed by 2-isopropylmalate synthase: leuA (VSVS12_02673).
Step 2: alpha-Isopropylmalate <=> (2R,3S)-3-Isopropylmalate. alpha-Isopropylmalate <=> 2-Isopropylmaleate + H2O (R03968, EC 4.2.1.33). Catalysed by 3-isopropylmalate/(R)-2-methylmalate dehydratase large subunit: leuC (VSVS12_02675); 3-isopropylmalate/(R)-2-methylmalate dehydratase small subunit: leuD (VSVS12_02676). Then: (2R,3S)-3-Isopropylmalate <=> 2-Isopropylmaleate + H2O (R04001, EC 4.2.1.33). Catalysed by 3-isopropylmalate/(R)-2-methylmalate dehydratase large subunit: leuC; 3-isopropylmalate/(R)-2-methylmalate dehydratase small subunit: leuD.
Step 3: (2R,3S)-3-Isopropylmalate => 4-Methyl-2-oxopentanoate. (2R,3S)-3-Isopropylmalate + NAD+ <=> (2S)-2-Isopropyl-3-oxosuccinate + NADH + H+ (R04426, EC 1.1.1.85). Catalysed by 3-isopropylmalate dehydrogenase: leuB (VSVS12_02674). Then: 4-Methyl-2-oxopentanoate + CO2 <=> (2S)-2-Isopropyl-3-oxosuccinate (R01652). Non-enzymatic.

[Isoleucine biosynthesis, pyruvate => 2-oxobutanoate (module M00535, partly present)]
Step 1: Pyruvate => (R)-2-Methylmalate. Reaction R07399. No gene is listed for this step.
Step 2: (R)-2-Methylmalate => 2-Methylmaleate. (R)-2-Methylmalate <=> 2-Methylmaleate + H2O (R03896, EC 4.2.1.35). Catalysed by 3-isopropylmalate/(R)-2-methylmalate dehydratase large subunit: leuC; 3-isopropylmalate/(R)-2-methylmalate dehydratase small subunit: leuD.
Step 3: 2-Methylmaleate => D-erythro-3-Methylmalate. 2-Methylmaleate + H2O <=> D-erythro-3-Methylmalate (R03898, EC 4.2.1.35). Catalysed by 3-isopropylmalate/(R)-2-methylmalate dehydratase large subunit: leuC; 3-isopropylmalate/(R)-2-methylmalate dehydratase small subunit: leuD.
Step 4: D-erythro-3-Methylmalate => 2-Oxobutanoate. 2-Oxobutanoate + CO2 + NADH + H+ <=> D-erythro-3-Methylmalate + NAD+ (R00994, EC 1.1.1.85). Catalysed by 3-isopropylmalate dehydrogenase: leuB.

[Further reactions]
* L-Threonine => 2-Oxobutanoate. L-Threonine <=> 2-Oxobutanoate + Ammonia (R00996, EC 4.3.1.19). Catalysed by threonine dehydratase: ilvA (VSVS12_00220).
* 3-Methyl-2-oxobutanoic acid <=> L-Valine. L-Valine + Pyruvate <=> 3-Methyl-2-oxobutanoic acid + L-Alanine (R01215, EC 2.6.1.66). Catalysed by valine--pyruvate aminotransferase: avtA (VSVS12_00212); alanine-synthesizing transaminase: alaA (VSVS12_01283).
* L-Leucine <=> 4-Methyl-2-oxopentanoate. L-Leucine + 2-Oxoglutarate <=> 4-Methyl-2-oxopentanoate + L-Glutamate (R01090, EC 2.6.1.42). Catalysed by branched-chain amino acid aminotransferase: ilvE.

[Modules complete in this genome]
* Valine/isoleucine biosynthesis, pyruvate => valine / 2-oxobutanoate => isoleucine (M00019)
* Isoleucine biosynthesis, threonine => 2-oxobutanoate => isoleucine (M00570)
* Leucine biosynthesis, 2-oxoisovalerate => 2-oxoisocaproate (M00432)
